(S)-3-hydroxy-3-methylglutaryl-CoA degradation in Brassica napus

Class: Metabolic intermediate metabolism. Proteins placed by automatic annotation (unreviewed entries).

Sub-pathway: acetoacetate from (S)-3-hydroxy-3-methylglutaryl-CoA
Step 1 of 1: hydroxymethylglutaryl-CoA lyase (EC 4.1.3.4). Genes: BnaC03g26640D (GSBRNA2T00066184001, A0A078HP35)
  (3S)-3-hydroxy-3-methylglutaryl-CoA = acetoacetate + acetyl-CoA [RHEA:24404]
